Phenylacetate degradation in Pseudarthrobacter sulfonivorans

Class: Aromatic compound metabolism. Proteins placed by automatic annotation (unreviewed entries).

Member: phenylacetate--CoA ligase (EC 6.2.1.30). Genes: AU252_15070 (A0A0U3NZL6)
  2-phenylacetate + ATP + CoA = phenylacetyl-CoA + AMP + diphosphate [RHEA:20956]
